Organism: Halapricum salinum CBA1105, genome GCF_004799665.1 (Euryarchaeota); 6 of 10 orthologous groups of one pathway present.

- ThrA, Homoserine dehydrogenase (COG0460; EC 1.1.1.3): DV733_RS04005 (WP_049993903.1, 315 aa)
- MetC, Cystathionine gamma-synthase (COG0626; EC 2.5.1.48): DV733_RS14785 (WP_237560468.1, 362 aa)
- MET2, Homoserine O-acetyltransferase (COG2021; EC 2.3.1.31): DV733_RS11640 (WP_049994538.1, 402 aa)
- MET17, O-acetylhomoserine sulfhydrylase (COG2873; EC 2.5.1.49): DV733_RS07000 (WP_049995436.1, 430 aa), DV733_RS11635 (WP_049994539.1, 431 aa)
- MetE, Methionine synthase II (cobalamin-independent) (COG0620; EC 2.1.1.14): DV733_RS04940 (WP_049994081.1, 333 aa), DV733_RS04945 (WP_049994082.1, 355 aa)
- MetK2, Archaeal S-adenosylmethionine synthetase (COG1812; EC 2.5.1.6): DV733_RS13825 (WP_049992581.1, 400 aa)
Not found in this genome: MetA (COG1897), MetH1 (COG0646), MetH2 (COG1410), MetK (COG0192)

Pathway or system: Methionine biosynthesis.
